L-kynurenine degradation in Flavobacterium commune

Class: Amino-acid degradation. Proteins placed by automatic annotation (unreviewed entries).

Sub-pathway: L-alanine and anthranilate from L-kynurenine
Step 1 of 1: kynureninase (EC 3.7.1.3). Genes: kynU (BIW12_04010, A0A1D9P8M7)
  L-kynurenine + H2O = anthranilate + L-alanine + H(+) [RHEA:16813]
  3-hydroxy-L-kynurenine + H2O = 3-hydroxyanthranilate + L-alanine + H(+) [RHEA:25143]
